Pathway: Ribosome - Streptomyces cyaneochromogenes
KEGG pathway scya03010
Organism: Streptomyces cyaneochromogenes (Prokaryotes > Bacteria > Actinomycetota > Streptomyces)
Derived from the reference map by orthology, which does not show that the pathway is active here.
Class: Genetic Information Processing > Translation

Genes
  EJ357_07655: 16S ribosomal RNA [K01977]
  EJ357_10240: 16S ribosomal RNA [K01977]
  EJ357_18170: 16S ribosomal RNA [K01977]
  EJ357_21565: 16S ribosomal RNA [K01977]
  EJ357_26395: 16S ribosomal RNA [K01977]
  EJ357_33890: 16S ribosomal RNA [K01977]
  EJ357_07650: 23S ribosomal RNA [K01980]
  EJ357_10235: 23S ribosomal RNA [K01980]
  EJ357_18165: 23S ribosomal RNA [K01980]
  EJ357_21560: 23S ribosomal RNA [K01980]
  EJ357_26400: 23S ribosomal RNA [K01980]
  EJ357_33895: 23S ribosomal RNA [K01980]
  rrf (EJ357_07645): 5S ribosomal RNA [K01985]
  rrf (EJ357_10230): 5S ribosomal RNA [K01985]
  rrf (EJ357_18160): 5S ribosomal RNA [K01985]
  rrf (EJ357_21555): 5S ribosomal RNA [K01985]
  rrf (EJ357_26405): 5S ribosomal RNA [K01985]
  rrf (EJ357_33900): 5S ribosomal RNA [K01985]
  EJ357_11675: 30S ribosomal protein S1 [K02945]
  rpsB (EJ357_33125): 30S ribosomal protein S2 [K02967]
  EJ357_27720: 30S ribosomal protein S3 [K02982]
  EJ357_08300: 30S ribosomal protein S4 [K02986]
  EJ357_27780: 30S ribosomal protein S5 [K02988]
  EJ357_23145: 30S ribosomal protein S6 [K02990]
  EJ357_27605: 30S ribosomal protein S7 [K02992]
  EJ357_27765: 30S ribosomal protein S8 [K02994]
  EJ357_27885: 30S ribosomal protein S9 [K02996]
  EJ357_27685: 30S ribosomal protein S10 [K02946]
  EJ357_27825: 30S ribosomal protein S11 [K02948]
  EJ357_27600: 30S ribosomal protein S12 [K02950]
  EJ357_27820: 30S ribosomal protein S13 [K02952]
  EJ357_25950: 30S ribosomal protein S14 [K02954]
  EJ357_27755: 30S ribosomal protein S14 type Z [K02954]
  EJ357_33835: 30S ribosomal protein S15 [K02956]
  EJ357_33020: 30S ribosomal protein S16 [K02959]
  EJ357_27735: 30S ribosomal protein S17 [K02961]
  rpsR (EJ357_23135): 30S ribosomal protein S18 [K02963]
  rpsR (EJ357_25975): 30S ribosomal protein S18 [K02963]
  EJ357_27710: 30S ribosomal protein S19 [K02965]
  EJ357_15380: 30S ribosomal protein S20 [K02968]
  EJ357_27555: 50S ribosomal protein L1 [K02863]
  EJ357_27705: 50S ribosomal protein L2 [K02886]
  EJ357_27690: 50S ribosomal protein L3 [K02906]
  EJ357_27695: 50S ribosomal protein L4 [K02926]
  EJ357_27750: 50S ribosomal protein L5 [K02931]
  EJ357_27770: 50S ribosomal protein L6 [K02933]
  EJ357_23130: 50S ribosomal protein L9 [K02939]
  EJ357_27565: 50S ribosomal protein L10 [K02864]
  rplK (EJ357_27550): 50S ribosomal protein L11 [K02867]
  EJ357_20985: ribosomal protein L7/L12 [K02935]
  EJ357_27570: 50S ribosomal protein L7/L12 [K02935]
  EJ357_27880: 50S ribosomal protein L13 [K02871]
  EJ357_27740: 50S ribosomal protein L14 [K02874]
  EJ357_27790: 50S ribosomal protein L15 [K02876]
  EJ357_27725: 50S ribosomal protein L16 [K02878]
  EJ357_27835: 50S ribosomal protein L17 [K02879]
  EJ357_27775: 50S ribosomal protein L18 [K02881]
  EJ357_33040: 50S ribosomal protein L19 [K02884]
  EJ357_08865: 50S ribosomal protein L20 [K02887]
  rplU (EJ357_15575): 50S ribosomal protein L21 [K02888]
  EJ357_27715: 50S ribosomal protein L22 [K02890]
  EJ357_27700: 50S ribosomal protein L23 [K02892]
  EJ357_27745: 50S ribosomal protein L24 [K02895]
  EJ357_18860: 50S ribosomal protein L25/general stress protein Ctc [K02897]
  EJ357_15570: 50S ribosomal protein L27 [K02899]
  rpmB (EJ357_25955): 50S ribosomal protein L28 [K02902]
  rpmB (EJ357_32860): 50S ribosomal protein L28 [K02902]
  EJ357_27730: 50S ribosomal protein L29 [K02904]
  rpmD (EJ357_27785): 50S ribosomal protein L30 [K02907]
  EJ357_06260: type B 50S ribosomal protein L31 [K02909]
  EJ357_25965: type B 50S ribosomal protein L31 [K02909]
  rpmE (EJ357_31535): 50S ribosomal protein L31 [K02909]
  rpmF (EJ357_04550): 50S ribosomal protein L32 [K02911]
  EJ357_32905: 50S ribosomal protein L32 [K02911]
  rpmG (EJ357_25960): 50S ribosomal protein L33 [K02913]
  rpmG (EJ357_27475): 50S ribosomal protein L33 [K02913]
  EJ357_23275: 50S ribosomal protein L34 [K02914]
  rpmI (EJ357_08870): 50S ribosomal protein L35 [K02916]
  EJ357_27815: 50S ribosomal protein L36 [K02919]
